MapMan bin: Cell cycle organisation > DNA replication > elongation > single-stranded-DNA binding RPA complex
Species: Lactuca sativa
Database: MapMan bin assignment (PLAZA 5.0)
Identifier: 13.2.3.5
Parent bin: Cell cycle organisation > DNA replication > elongation
Child terms with annotated genes: Cell cycle organisation > DNA replication > elongation > single-stranded-DNA binding RPA complex > component RPA1 (4); Cell cycle organisation > DNA replication > elongation > single-stranded-DNA binding RPA complex > component RPA2 (3); Cell cycle organisation > DNA replication > elongation > single-stranded-DNA binding RPA complex > component RPA3 (1)

Cell cycle organisation > DNA replication > elongation > single-stranded-DNA binding RPA complex > component RPA1 (4):
Lsat_1_v5_gn_5_58221, Lsat_1_v5_gn_1_14461, Lsat_1_v5_gn_5_141780, Lsat_1_v5_gn_3_26741

Cell cycle organisation > DNA replication > elongation > single-stranded-DNA binding RPA complex > component RPA2 (3):
- Lsat_1_v5_gn_1_95140
- Lsat_1_v5_gn_2_90001
- Lsat_1_v5_gn_8_67780

Cell cycle organisation > DNA replication > elongation > single-stranded-DNA binding RPA complex > component RPA3 (1):
Lsat_1_v5_gn_8_77441
